Ubiquinone and other terpenoid-quinone biosynthesis - Guyparkeria halophila
KEGG pathway ghl00130
Organism: Guyparkeria halophila (Prokaryotes > Bacteria > other Gammaproteobacteria > Guyparkeria)
The steps and any description are KEGG's general ones. This genome's genes are matched to them by orthology.
Class: Metabolism > Metabolism of cofactors and vitamins

Ubiquinone biosynthesis, prokaryotes, chorismate (+ polyprenyl-PP) => ubiquinol (module M00117, partly present)
Step 1: Chorismate <=> 4-Hydroxybenzoate. 4-Hydroxybenzoate + Pyruvate <=> Chorismate (R01302, EC 4.1.3.40). Catalysed by chorismate lyase / 3-hydroxybenzoate synthase: GM160_05455.
Step 2: 4-Hydroxybenzoate + all-trans-Polyprenyl diphosphate => 4-Hydroxy-3-polyprenylbenzoate. all-trans-Polyprenyl diphosphate + 4-Hydroxybenzoate <=> 4-Hydroxy-3-polyprenylbenzoate + Diphosphate (R05000, EC 2.5.1.39). Catalysed by 4-hydroxybenzoate polyprenyltransferase: GM160_01985.
Step 3: 4-Hydroxy-3-polyprenylbenzoate => 2-Polyprenylphenol. 2-Polyprenylphenol + CO2 <=> 4-Hydroxy-3-polyprenylbenzoate (R04985, EC 4.1.1.98). Catalysed by 4-hydroxy-3-polyprenylbenzoate decarboxylase: ubiD (GM160_00270); flavin prenyltransferase: GM160_10350.
Step 4: 2-Polyprenylphenol => 2-Polyprenyl-6-hydroxyphenol. Reaction R08768. No gene is listed for this step.
Step 5: 2-Polyprenyl-6-hydroxyphenol => 2-Polyprenyl-6-methoxyphenol. 2-Polyprenyl-6-hydroxyphenol + S-Adenosyl-L-methionine <=> 2-Polyprenyl-6-methoxyphenol + S-Adenosyl-L-homocysteine (R08769, EC 2.1.1.222). Catalysed by 2-polyprenyl-6-hydroxyphenyl methylase / 3-demethylubiquinone-9 3-methyltransferase: ubiG (GM160_03740).
Step 6: 2-Polyprenyl-6-methoxyphenol => 2-Methoxy-6-all-trans-polyprenyl-1,4-benzoquinol. 2-Polyprenyl-6-methoxyphenol + Oxygen <=> 2-Methoxy-6-all-trans-polyprenyl-1,4-benzoquinol + H2O (R12658, EC 1.14.13.-). Catalysed by 2-octaprenyl-6-methoxyphenol hydroxylase: GM160_02800.
Step 7: 2-Methoxy-6-all-trans-polyprenyl-1,4-benzoquinol => 5-Methoxy-2-methyl-3-(all-trans-polyprenyl)benzene-1,4-diol. S-Adenosyl-L-methionine + 2-Methoxy-6-all-trans-polyprenyl-1,4-benzoquinol <=> S-Adenosyl-L-homocysteine + 5-Methoxy-2-methyl-3-(all-trans-polyprenyl)benzene-1,4-diol (R09737, EC 2.1.1.201). Catalysed by demethylmenaquinone methyltransferase / 2-methoxy-6-polyprenyl-1,4-benzoquinol methylase: ubiE (GM160_08300).
Step 8: 5-Methoxy-2-methyl-3-(all-trans-polyprenyl)benzene-1,4-diol => 3-Demethylubiquinol. 5-Methoxy-2-methyl-3-(all-trans-polyprenyl)benzene-1,4-diol + Reduced acceptor + Oxygen <=> 3-Demethylubiquinol + Acceptor + H2O (R12067, EC 1.14.99.60). Catalysed by 3-demethoxyubiquinol 3-hydroxylase: GM160_02805.
Step 9: 3-Demethylubiquinol => Ubiquinol. S-Adenosyl-L-methionine + 3-Demethylubiquinol <=> S-Adenosyl-L-homocysteine + Ubiquinol (R12657, EC 2.1.1.64). Catalysed by 2-polyprenyl-6-hydroxyphenyl methylase / 3-demethylubiquinone-9 3-methyltransferase: ubiG.

Further reactions
  Demethylmenaquinol => Menaquinol. Demethylmenaquinol + S-Adenosyl-L-methionine <=> Menaquinol + S-Adenosyl-L-homocysteine (R09736, EC 2.1.1.163). Catalysed by demethylmenaquinone methyltransferase / 2-methoxy-6-polyprenyl-1,4-benzoquinol methylase: ubiE.
  Phylloquinone => Phylloquinol. Phylloquinone + NADH + H+ <=> Phylloquinol + NAD+ (R03816, EC 1.6.5.2). Catalysed by NAD(P)H dehydrogenase (quinone): wrbA (GM160_02510), wrbA (GM160_07260).
  Links 2-Polyprenyl-3-methyl-6-methoxy-1,4-benzoquinone and 2-Polyprenyl-3-methyl-5-hydroxy-6-methoxy-1,4-benzoquinone. 2-Polyprenyl-3-methyl-6-methoxy-1,4-benzoquinone + Reduced acceptor + Oxygen <=> 2-Polyprenyl-3-methyl-5-hydroxy-6-methoxy-1,4-benzoquinone + Acceptor + H2O (R08775, EC 1.14.13.-). Catalysed by 3-demethoxyubiquinol 3-hydroxylase: GM160_02805.
  Menaquinone => Menaquinol. Menaquinone + H+ + NADH <=> Menaquinol + NAD+ (R02964, EC 1.6.5.2). Catalysed by NAD(P)H dehydrogenase (quinone): wrbA.
  2-Polyprenyl-6-methoxyphenol + Oxygen <=> 2-Polyprenyl-6-methoxy-1,4-benzoquinone + H2O (R08773, EC 1.14.13.-). Catalysed by 2-octaprenyl-6-methoxyphenol hydroxylase: GM160_02800.
  2-Polyprenyl-6-methoxy-1,4-benzoquinone + S-Adenosyl-L-methionine <=> 2-Polyprenyl-3-methyl-6-methoxy-1,4-benzoquinone + S-Adenosyl-L-homocysteine (R08774). Catalysed by demethylmenaquinone methyltransferase / 2-methoxy-6-polyprenyl-1,4-benzoquinol methylase: ubiE.
